MapMan bin: RNA processing > RNA homeostasis > Exosome complex > associated co-factor activities > SUPERKILLER (SKI) regulation complex > component SKI3
Species: Solanum lycopersicum
Database: MapMan bin assignment (MapMan store resource 539)
Identifier: 16.4.2.2.6.2
Parent bin: RNA processing > RNA homeostasis > Exosome complex > associated co-factor activities > SUPERKILLER (SKI) regulation complex

Genes assigned to this bin (1):
- Solyc04g082980
